# Polyketide sugar unit biosynthesis - Pacificitalea manganoxidans
KEGG pathway cmag00523
Organism: Pacificitalea manganoxidans (Prokaryotes > Bacteria > Alphaproteobacteria > Pacificitalea)
Genes are placed on KEGG's reference pathway by orthology. The organism may not use every step.
Class: Metabolism > Metabolism of terpenoids and polyketides

[dTDP-L-Rha biosynthesis, Glc-1P => dTDP-L-Rha (module M00793, complete in this genome)]
1. D-Glucose 1-phosphate => dTDP-glucose. dTTP + D-Glucose 1-phosphate <=> Diphosphate + dTDP-glucose (R02328, EC 2.7.7.24). Catalysed by glucose-1-phosphate thymidylyltransferase: CBW24_18040, CBW24_17635.
2. dTDP-glucose => dTDP-4-oxo-6-deoxy-D-glucose. dTDP-glucose <=> dTDP-4-oxo-6-deoxy-D-glucose + H2O (R06513, EC 4.2.1.46). Catalysed by dTDP-glucose 4,6-dehydratase: CBW24_18030, CBW24_17645.
3. dTDP-4-oxo-6-deoxy-D-glucose <=> dTDP-4-dehydro-beta-L-rhamnose (R06514, EC 5.1.3.13). Catalysed by dTDP-4-dehydrorhamnose 3,5-epimerase: CBW24_17965, CBW24_18025, CBW24_17650.
4. dTDP-4-dehydro-beta-L-rhamnose => dTDP-L-rhamnose. dTDP-L-rhamnose + NADP+ <=> dTDP-4-dehydro-beta-L-rhamnose + NADPH + H+ (R02777, EC 1.1.1.133). Catalysed by dTDP-4-dehydrorhamnose reductase: CBW24_18035, CBW24_17640.

[Modules complete in this genome]
  dTDP-L-Rha biosynthesis, Glc-1P => dTDP-L-Rha (M00793)
